# Glycerophospholipid metabolism - Sodalis glossinidius
KEGG pathway sgl00564
Organism: Sodalis glossinidius (Prokaryotes > Bacteria > Enterobacteria > Sodalis)
The steps and any description are KEGG's general ones. This genome's genes are matched to them by orthology.
Class: Metabolism > Lipid metabolism

Phosphatidylethanolamine (PE) biosynthesis, PA => PS => PE (module M00093, complete in this genome)
(1) Phosphatidate => CDP-diacylglycerol. CTP + Phosphatidate <=> Diphosphate + CDP-diacylglycerol (R01799, EC 2.7.7.41). Catalysed by phosphatidate cytidylyltransferase: SG1937.
(2) CDP-diacylglycerol => Phosphatidylserine. CDP-diacylglycerol + L-Serine <=> CMP + Phosphatidylserine (R01800, EC 2.7.8.8). Catalysed by CDP-diacylglycerol---serine O-phosphatidyltransferase: SG1911.
(3) Phosphatidylserine => Phosphatidylethanolamine. Phosphatidylserine <=> Phosphatidylethanolamine + CO2 (R02055, EC 4.1.1.65). Catalysed by phosphatidylserine decarboxylase: SG0312.

Further reactions
  1,2-Diacyl-sn-glycerol => Phosphatidate. ATP + 1,2-Diacyl-sn-glycerol <=> ADP + Phosphatidate (R02240, EC 2.7.1.107). Catalysed by diacylglycerol kinase (ATP): SG0295.
  Phosphatidylcholine => 1-Acyl-sn-glycero-3-phosphocholine. Phosphatidylcholine + H2O <=> 1-Acyl-sn-glycero-3-phosphocholine + Fatty acid (R01315, EC 3.1.1.4). Catalysed by phospholipase A1/A2: SG2338.
  Phosphatidylcholine => 2-Acyl-sn-glycero-3-phosphocholine. Phosphatidylcholine + H2O <=> 2-Acyl-sn-glycero-3-phosphocholine + Fatty acid (R01316, EC 3.1.1.32). Catalysed by phospholipase A1/A2: SG2338.
  sn-Glycerol 3-phosphate <=> Glycerone phosphate. sn-Glycerol 3-phosphate + NAD+ <=> Glycerone phosphate + NADH + H+ (R00842, EC 1.1.1.94). Catalysed by glycerol-3-phosphate dehydrogenase (NAD(P)+): SG2184.
  1-Acyl-sn-glycerol 3-phosphate => Phosphatidate. Phosphatidate + CoA <=> 1-Acyl-sn-glycerol 3-phosphate + Acyl-CoA (R02241, EC 2.3.1.51). Catalysed by 1-acyl-sn-glycerol-3-phosphate acyltransferase: SG0276.
  sn-Glycerol 3-phosphate <=> Glycerone phosphate. sn-Glycerol 3-phosphate + NADP+ <=> Glycerone phosphate + NADPH + H+ (R00844, EC 1.1.1.94). Catalysed by glycerol-3-phosphate dehydrogenase (NAD(P)+): SG2184.
  sn-Glycerol 3-phosphate <=> Glycerone phosphate. sn-Glycerol 3-phosphate + FAD <=> Glycerone phosphate + FADH2 (R00848, EC 1.1.5.3). Catalysed by glycerol-3-phosphate dehydrogenase: SG2329.
  sn-Glycerol 3-phosphate => 1-Acyl-sn-glycerol 3-phosphate. sn-Glycerol 3-phosphate + Acyl-CoA <=> 1-Acyl-sn-glycerol 3-phosphate + CoA (R00851, EC 2.3.1.15). Catalysed by glycerol-3-phosphate O-acyltransferase: SG2142.
  sn-Glycerol 3-phosphate => 1-Acyl-sn-glycerol 3-phosphate. Acyl phosphate + sn-Glycerol 3-phosphate <=> 1-Acyl-sn-glycerol 3-phosphate + Orthophosphate (R12241, EC 2.3.1.275). Catalysed by acyl phosphate:glycerol-3-phosphate acyltransferase: SG0255.
  Phosphatidylserine => 2-Acyl-sn-glycero-3-phosphoserine. Phosphatidylserine + H2O <=> 2-Acyl-sn-glycero-3-phosphoserine + Fatty acid (R04034, EC 3.1.1.32). Catalysed by phospholipase A1/A2: SG2338.
  Phosphatidylethanolamine => 1-Acyl-sn-glycero-3-phosphoethanolamine. Phosphatidylethanolamine + H2O <=> 1-Acyl-sn-glycero-3-phosphoethanolamine + Fatty acid (R02053, EC 3.1.1.4). Catalysed by phospholipase A1/A2: SG2338.
  Phosphatidylethanolamine => 2-Acyl-sn-glycero-3-phosphoethanolamine. Phosphatidylethanolamine + H2O <=> 2-Acyl-sn-glycero-3-phosphoethanolamine + Fatty acid (R02054, EC 3.1.1.32). Catalysed by phospholipase A1/A2: SG2338.
  CDP-diacylglycerol => Phosphatidylglycerophosphate. CDP-diacylglycerol + sn-Glycerol 3-phosphate <=> CMP + Phosphatidylglycerophosphate (R01801, EC 2.7.8.5). Catalysed by CDP-diacylglycerol---glycerol-3-phosphate 3-phosphatidyltransferase: SG1172.
  Phosphatidylglycerophosphate => Phosphatidylglycerol. Phosphatidylglycerophosphate + H2O <=> Phosphatidylglycerol + Orthophosphate (R02029, EC 3.1.3.27). Catalysed by phosphatidylglycerophosphatase A: SG0655; phosphatidylglycerophosphatase B: SG1411; phosphatidylglycerophosphatase C: SG1781.
  Phosphatidylglycerol => Cardiolipin. 2 Phosphatidylglycerol <=> Cardiolipin + Glycerol (R07390, EC 2.7.8.-). Catalysed by cardiolipin synthase A/B: SG1378.

Modules complete in this genome
  Phosphatidylethanolamine (PE) biosynthesis, PA => PS => PE (M00093)
